Pathway: Methane metabolism - Acholeplasma brassicae
KEGG pathway abra00680
Organism: Acholeplasma brassicae (Prokaryotes > Bacteria > Mycoplasmatota > Acholeplasma)
Projected from a reference pathway through KEGG orthologs, so not all of it need apply to this organism.
Class: Metabolism > Energy metabolism

Methane is metabolized principally by methanotrophs and methanogens in the global carbon cycle. Methanotrophs consume methane as the only source of carbon, while methanogens produce methane as a metabolic byproduct. Methylotrophs, which are microorganisms that can obtain energy for growth by oxidizing one-carbon compounds, such as methanol and methane, are situated between methanotrophs and methanogens. Methanogens can obtain energy for growth by converting a limited number of substrates to methane under anaerobic conditions. Three types of methanogenic pathways are known: CO2 to methane, methanol to methane, and acetate to methane. Methanogens use 2-mercaptoethanesulfonate (CoM; coenzyme M) as the terminal methyl carrier in methanogenesis and have four enzymes for CoM biosynthesis. Coenzyme B-Coenzyme M heterodisulfide reductase (Hdr), requiring for the final reaction steps of methanogenic pathway, is divided into two types: cytoplasmic HdrABC in most methanogens and membrane-bound HdrED in Methanosarcina species. In methanotrophs and methyltrophs methane is oxidized to form formaldehyde, which is at the diverging point for further oxidation to CO2 for energy source and assimilation for biosynthesis. There are three pathways that convert formaldehyde to C2 or C3 compounds: serine pathway, ribulose monophosphate pathway, and xylulose monophosphate pathway. The first two pathways are found in prokaryotes and the third is found in yeast. As a special case of methylotrophs, various amines can be used as carbon sources in trimethylamine metabolism.

Formaldehyde assimilation, ribulose monophosphate pathway (module M00345, partly present)
1) D-Ribulose 5-phosphate + Formaldehyde => D-arabino-Hex-3-ulose 6-phosphate. Reaction R05338. No gene is listed for this step.
2) D-arabino-Hex-3-ulose 6-phosphate => D-Fructose 6-phosphate. Reaction R05339. No gene is listed for this step.
3) D-Fructose 6-phosphate => D-Fructose 1,6-bisphosphate. ATP + D-Fructose 6-phosphate <=> ADP + D-Fructose 1,6-bisphosphate (R00756, EC 2.7.1.11). Catalysed by 6-phosphofructokinase 1: pfkA (BN85312770); ATP-dependent phosphofructokinase / diphosphate-dependent phosphofructokinase: pfkA2 (BN85312780).
4) D-Fructose 1,6-bisphosphate <=> D-Glyceraldehyde 3-phosphate. D-Fructose 1,6-bisphosphate <=> Glycerone phosphate + D-Glyceraldehyde 3-phosphate (R01068, EC 4.1.2.13). Catalysed by fructose-bisphosphate aldolase, class II: fba (BN85316430).

Further reactions
  Glycine => L-Serine. 5,10-Methylenetetrahydrofolate + Glycine + H2O <=> Tetrahydrofolate + L-Serine (R00945, EC 2.1.2.1). Catalysed by glycine hydroxymethyltransferase: glyA (BN85302040).
  2-Phospho-D-glycerate <=> Phosphoenolpyruvate. 2-Phospho-D-glycerate <=> Phosphoenolpyruvate + H2O (R00658, EC 4.2.1.11). Catalysed by enolase 1/2/3: eno (BN85310390).
  Acetate <=> Acetyl phosphate. ATP + Acetate <=> ADP + Acetyl phosphate (R00315, EC 2.7.2.1). Catalysed by acetate kinase: ackA (BN85309760).
  L-Serine => 5,10-Methylenetetrahydromethanopterin. L-Serine + 5,6,7,8-Tetrahydromethanopterin <=> 5,10-Methylenetetrahydromethanopterin + Glycine + H2O (R09099, EC 2.1.2.1). Catalysed by glycine hydroxymethyltransferase: glyA.
  2-Phospho-D-glycerate <=> 3-Phospho-D-glycerate (R01518, EC 5.4.2.12). Catalysed by 2,3-bisphosphoglycerate-independent phosphoglycerate mutase: gpmI (BN85310440).
